Tricarboxylic acid cycle in Thalassotalea litorea

Class: Carbohydrate metabolism. Proteins placed by automatic annotation (unreviewed entries).

Sub-pathway: isocitrate from oxaloacetate
Step 1 of 2: citrate synthase (unknown stereospecificity) (EC 2.3.3.16); citrate (Si)-synthase (EC 2.3.3.1). Genes: FE810_15145 (A0A5R9ICN9)
  oxaloacetate + acetyl-CoA + H2O = citrate + CoA + H(+) [RHEA:16845]
Step 1 of 2: citrate synthase (unknown stereospecificity) (EC 2.3.3.16); citrate (Si)-synthase (EC 2.3.3.1); 2-methylcitrate synthase (EC 2.3.3.5). Genes: prpC (FE810_00170, A0A5R9J1H3)
  oxaloacetate + acetyl-CoA + H2O = citrate + CoA + H(+) [RHEA:16845]
  propanoyl-CoA + oxaloacetate + H2O = (2S,3S)-2-methylcitrate + CoA + H(+) [RHEA:23780]
Step 2 of 2: aconitate hydratase (EC 4.2.1.3); 2-methylisocitrate dehydratase (EC 4.2.1.99). Genes: acnB (FE810_04395, A0A5R9IMG9)
  citrate = D-threo-isocitrate [RHEA:10336]
  (2S,3R)-3-hydroxybutane-1,2,3-tricarboxylate = 2-methyl-cis-aconitate + H2O [RHEA:17941]

Sub-pathway: succinate from succinyl-CoA (ligase route)
Step 1 of 1: succinate--CoA ligase (ADP-forming) (EC 6.2.1.5); succinate--CoA ligase (GDP-forming) (EC 6.2.1.4). Genes: sucC (FE810_15110, A0A5R9IGR7), sucD (FE810_15105, A0A5R9IJ72)
  succinate + ATP + CoA = succinyl-CoA + ADP + phosphate [RHEA:17661]
  GTP + succinate + CoA = succinyl-CoA + GDP + phosphate [RHEA:22120]

Sub-pathway: fumarate from succinate (eukaryal route)
Step 1 of 1: succinate dehydrogenase (EC 1.3.5.1). Genes: sdhA (FE810_15130, A0A5R9IJ56)
  a quinone + succinate = fumarate + a quinol [RHEA:40523]

Not placed at a step:
Other members. Genes: sdhD (FE810_15135, A0A5R9IDA8)
